Organism: Gottschalkia acidurici 9a. Proteins placed by automatic annotation (unreviewed entries).

Member: tRNA-guanosine(34) preQ1 transglycosylase (EC 2.4.2.29). Genes: tgt (Curi_c10610, K0AZE3)
  7-aminomethyl-7-carbaguanine + guanosine(34) in tRNA = 7-aminomethyl-7-carbaguanosine(34) in tRNA + guanine [RHEA:24104]
Member: S-adenosylmethionine:tRNA ribosyltransferase-isomerase (EC 2.4.99.17). Genes: queA (Curi_c10590, K0AW07)
  7-aminomethyl-7-carbaguanosine(34) in tRNA + S-adenosyl-L-methionine = epoxyqueuosine(34) in tRNA + adenine + L-methionine + 2 H(+) [RHEA:32155]

Pathway: tRNA-queuosine biosynthesis (trna modification) in Gottschalkia acidurici 9a.
